Streptococcus sanguinis BCC39R
==============================

Carbohydrate-active enzymes of this genome, by CAZy family (locus or protein name [GenBank protein]).
Taxonomy ID: 1305
Lineage: cellular organisms; Bacteria; Bacillati; Bacillota; Bacilli; Lactobacillales; Streptococcaceae; Streptococcus
Glycoside Hydrolases (GH) in 29 proteins; GlycosylTransferases (GT) in 36 proteins; Carbohydrate Esterases (CE) in 3 proteins; Carbohydrate-Binding Modules (CBM) in 12 proteins

GH1 (5): KQH77_05940 [XTB30393.1]; KQH77_10025 [XTB28968.1]; KQH77_03390 (LacG) [XTB29920.1]; KQH77_08260 [XTB28630.1]; KQH77_09965 [XTB28957.1]
GH3 (1): KQH77_06755 [XTB28341.1]
GH8 (1): KQH77_11030 [XTB29160.1]
GH13 (2): KQH77_03165 (TreC) [XTB29877.1]; KQH77_06960 [XTB28380.1]
GH20 (1): KQH77_05965 [XTB30398.1]
GH23 (2): KQH77_06270 [XTB28250.1]; KQH77_05900 [XTB30385.1]
GH25 (2): KQH77_04175 [XTB30066.1]; KQH77_07665 [XTB28518.1]
GH32 (1): KQH77_09650 [XTB28895.1]
GH35 (2): KQH77_00350 [XTB29363.1]; KQH77_10490 [XTB29058.1]
GH36 (1): KQH77_09835 [XTB28931.1]
GH70 (1): KQH77_08895 [XTB28751.1]
GH73 (2): KQH77_06610 [XTB28313.1]; KQH77_11540 [XTB29244.1]
GH77 (1): KQH77_00555 (MalQ) [XTB29404.1]
GT1 (1): KQH77_05035 [XTB30232.1]
GT2 (11): KQH77_00780 [XTB29447.1]; KQH77_00775 [XTB29446.1]; KQH77_09805 [XTB28925.1]; KQH77_11035 [XTB29161.1]; KQH77_04210 [XTB30072.1]; KQH77_10470 [XTB29054.1]; KQH77_04250 [XTB30080.1]; KQH77_05025 [XTB30230.1]; KQH77_07685 [XTB28522.1]; KQH77_04215 [XTB30073.1]; KQH77_04205 [XTB30071.1]
GT2+GT4 (1): KQH77_04230 [XTB30076.1]
GT4 (6): KQH77_06970 [XTB28382.1]; KQH77_04240 [XTB30078.1]; KQH77_04245 [XTB30079.1]; KQH77_03955 [XTB30023.1]; KQH77_07770 (GtfA) [XTB28539.1]; KQH77_03960 [XTB30024.1]
GT5 (1): KQH77_08100 (GlgA) [XTB28598.1]
GT8 (2): KQH77_07765 (GtfB) [XTB28538.1]; KQH77_08440 (fragment) [XTB28663.1]
GT8+GT8+GT101 (1): KQH77_07805 [XTB28546.1]
GT28 (1): KQH77_08695 [XTB28714.1]
GT35 (2): KQH77_00560 (GlgP) [XTB29405.1]; KQH77_08095 [XTB28597.1]
GT51 (3): KQH77_02590 (Pbp1A) [XTB29782.1]; KQH77_00825 (Pbp2A) [XTB29456.1]; KQH77_11065 (Pbp1B) [XTB29167.1]
GT113 (1): KQH77_07800 [XTB28545.1]
GT119 (2): KQH77_04185 [XTB30068.1]; KQH77_07585 [XTB28502.1]
GT131 (1): KQH77_00790 [XTB29449.1]
GTnc (1): KQH77_04225 [XTB30075.1]
CE4 (1): KQH77_07195 [XTB28425.1]
CE7 (1): KQH77_00425 [XTB29378.1]
CE9 (1): KQH77_02450 (NagA) [XTB29756.1]
CBM34+GH13 (1): KQH77_04470 [XTB30122.1]
CBM41+CBM41+CBM48+GH13 (1): KQH77_09660 [XTB28897.1]
CBM41+CBM48+GH13 (1): KQH77_04385 (PulA) [XTB30106.1]
CBM48+GH13 (1): KQH77_08115 (GlgB) [XTB28601.1]
CBM50 (2): KQH77_10395 [XTB29040.1]; KQH77_00535 [XTB29400.1]
CBM50+GHnc (1): KQH77_11830 (fragment) [XTB29299.1]
CBM66+GH32+CBM66 (1): KQH77_01840 [XTB29642.1]
CBM68+CBM48+GH13 (1): KQH77_00545 (PulA) [XTB29402.1]